# Protein biosynthesis > translation elongation > eEF2 mRNA-translocation factor activity > regulatory eEF2 diphthamide-modification > diphthamide synthetase (DPH6)

Organism: Gossypium hirsutum
Source: MapMan bin assignment (PLAZA 5.0)

Genes assigned to this bin (2):
- Gohir.A11G246900
- Gohir.D11G257100

Identifier: 17.5.2.2.6
Parent bin: Protein biosynthesis > translation elongation > eEF2 mRNA-translocation factor activity > regulatory eEF2 diphthamide-modification
